Organism: Geobacter argillaceus. Proteins placed by automatic annotation (unreviewed entries).

Sub-pathway: GDP-L-fucose from GDP-alpha-D-mannose
Step 2 of 2: GDP-L-fucose synthase (EC 1.1.1.271). Genes: fcl (JN12_03294, A0A562VFR5), fcl (JN12_01992, A0A562VNF0)
  GDP-beta-L-fucose + NADP(+) = GDP-4-dehydro-alpha-D-rhamnose + NADPH + H(+) [RHEA:18885]

Pathway: GDP-L-fucose biosynthesis via de novo pathway (nucleotide-sugar biosynthesis) in Geobacter argillaceus.
